Aromatic Compound degradation in Roseovarius indicus B108
Subsystem of EMBL GEMs Roseovarius indicus B108, a genome-scale metabolic model of Roseovarius indicus B108. It holds 8 reactions and 8 genes.
The model file names no subsystems; reactions are grouped by the subsystem or pathway that their identifiers have in BiGG, VMH, KEGG or MetaCyc, so a group may be only a fragment of its pathway.

1. Benzyl alcohol dehydrogenase, EC 1.1.1.90
   Nicotinamide adenine dinucleotide + Benzyl alcohol <-> H+ + Nicotinamide adenine dinucleotide - reduced + Benzaldehyde  (cytosol)
   Genes: RIdsm_RS07925

2. Benzaldehyde dehydrogenase, EC 1.2.1.29
   H2O + Nicotinamide adenine dinucleotide + Benzaldehyde -> 2 H+ + Nicotinamide adenine dinucleotide - reduced + Benzoate  (cytosol)
   Genes: RIdsm_RS15460

3. Benzoate CoA ligase, EC 6.2.1.25
   ATP + Coenzyme A + 4 H+ + Benzoate -> AMP + Diphosphate + Benzoyl-CoA  (cytosol)
   Genes: RIdsm_RS03085

4. Succinyl:benzoate CoA transferase
   4 H+ + Succinyl-CoA + Benzoate <-> Succinate + Benzoyl-CoA  (cytosol)
   Genes: RIdsm_RS05765

5. Succinyl:4-hydroxybenzoate CoA transferase
   4-Hydroxybenzoate + Succinyl-CoA <-> Succinate + 4 hydroxybenoyl CoA  (cytosol)
   Genes: RIdsm_RS05765

6. 4-hydroxybenzoylCoA reducatse
   6 H+ + 4 hydroxybenoyl CoA + Ferredoxin (reduced form 4:2) -> H2O + Benzoyl-CoA + Ferredoxin (oxidized form 4:2)  (cytosol)
   Genes: RIdsm_RS20115 and RIdsm_RS20110 and RIdsm_RS20120

7. VNDH 2, EC 1.2.1.64
   H2O + Nicotinamide adenine dinucleotide + 4-Hydroxybenzaldehyde -> 4-Hydroxybenzoate + 2 H+ + Nicotinamide adenine dinucleotide - reduced  (cytosol)
   Genes: RIdsm_RS15460 or RIdsm_RS05405

8. 4-hydroxybenzoate--coenzyme A ligase, EC 6.2.1.27
   4-Hydroxybenzoate + ATP + Coenzyme A -> AMP + Diphosphate + 4 hydroxybenoyl CoA  (cytosol)
   Genes: RIdsm_RS03085